Organism: Reticulibacter mediterranei. Proteins placed by automatic annotation (unreviewed entries).

Sub-pathway: D-glyceraldehyde 3-phosphate and glycerone phosphate from D-tagatose 6-phosphate
Step 2 of 2: tagatose-bisphosphate aldolase (EC 4.1.2.40). Genes: KSF_068110 (A0A8J3IQI1), KSF_071290 (A0A8J3IVT2)
  D-tagatofuranose 1,6-bisphosphate = D-glyceraldehyde 3-phosphate + dihydroxyacetone phosphate [RHEA:22948]

Pathway: D-tagatose 6-phosphate degradation (carbohydrate metabolism) in Reticulibacter mediterranei.
